# RNA processing > RNA homeostasis > mRNA stress granule formation > mRNA endoribonuclease (TSN)

Organism: Marchantia polymorpha
Source: MapMan bin assignment (MapMan store resource 538)

Genes assigned to this bin (1):
- mapoly0031s0082

Identifier: 16.4.9.6
Parent bin: RNA processing > RNA homeostasis > mRNA stress granule formation
